Organism: Dendrobium catenatum. Proteins placed by automatic annotation (unreviewed entries).

Sub-pathway: sulfite from sulfate
Step 2 of 3: adenylyl-sulfate kinase (EC 2.7.1.25). Genes: AKN1 (MA16_Dca021686, A0A2I0V779), AKN1 (MA16_Dca027620, A0A2I0W847), AKN1 (MA16_Dca023801, A0A2I0XFC2)
  adenosine 5'-phosphosulfate + ATP = 3'-phosphoadenylyl sulfate + ADP + H(+) [RHEA:24152]

Pathway: hydrogen sulfide biosynthesis (sulfur metabolism) in Dendrobium catenatum.
